Organism: Amborella trichopoda
Source: PlantRegMap (part 5 of 6)
Method: promoter scan with the factor's binding motif, no further support

Genes with the motif in their promoter, continued:
evm_27.TU.AmTr_v1.0_scaffold00135.59, evm_27.TU.AmTr_v1.0_scaffold00185.16, evm_27.TU.AmTr_v1.0_scaffold00007.291, evm_27.TU.AmTr_v1.0_scaffold00111.15, evm_27.TU.AmTr_v1.0_scaffold00120.58, evm_27.TU.AmTr_v1.0_scaffold00068.12, evm_27.TU.AmTr_v1.0_scaffold00091.15, evm_27.TU.AmTr_v1.0_scaffold00071.61, evm_27.TU.AmTr_v1.0_scaffold00076.50, evm_27.TU.AmTr_v1.0_scaffold00017.179, evm_27.TU.AmTr_v1.0_scaffold00077.229, evm_27.TU.AmTr_v1.0_scaffold00018.103, evm_27.TU.AmTr_v1.0_scaffold00028.91, evm_27.TU.AmTr_v1.0_scaffold00025.83, evm_27.TU.AmTr_v1.0_scaffold00023.239, evm_27.TU.AmTr_v1.0_scaffold00025.320, evm_27.TU.AmTr_v1.0_scaffold00025.81, evm_27.TU.AmTr_v1.0_scaffold00041.209, evm_27.TU.AmTr_v1.0_scaffold00048.2, evm_27.TU.AmTr_v1.0_scaffold00017.12, evm_27.TU.AmTr_v1.0_scaffold00088.45, evm_27.TU.AmTr_v1.0_scaffold00003.354, evm_27.TU.AmTr_v1.0_scaffold00072.6, evm_27.TU.AmTr_v1.0_scaffold00057.256, evm_27.TU.AmTr_v1.0_scaffold00057.125,
evm_27.TU.AmTr_v1.0_scaffold00038.13, evm_27.TU.AmTr_v1.0_scaffold00152.9, evm_27.TU.AmTr_v1.0_scaffold00084.18, evm_27.TU.AmTr_v1.0_scaffold00070.98, evm_27.TU.AmTr_v1.0_scaffold00054.23, evm_27.TU.AmTr_v1.0_scaffold00018.101, evm_27.TU.AmTr_v1.0_scaffold00026.56, evm_27.TU.AmTr_v1.0_scaffold00128.32, evm_27.TU.AmTr_v1.0_scaffold00001.176, evm_27.TU.AmTr_v1.0_scaffold00019.137, evm_27.TU.AmTr_v1.0_scaffold00009.356, evm_27.TU.AmTr_v1.0_scaffold00009.104, evm_27.TU.AmTr_v1.0_scaffold00022.88, evm_27.TU.AmTr_v1.0_scaffold00552.1, evm_27.TU.AmTr_v1.0_scaffold00041.91, evm_27.TU.AmTr_v1.0_scaffold00086.10, evm_27.TU.AmTr_v1.0_scaffold00069.199, evm_27.TU.AmTr_v1.0_scaffold00050.89, evm_27.TU.AmTr_v1.0_scaffold00059.153, evm_27.TU.AmTr_v1.0_scaffold00019.331, evm_27.TU.AmTr_v1.0_scaffold00011.180, evm_27.TU.AmTr_v1.0_scaffold00007.398, evm_27.TU.AmTr_v1.0_scaffold00361.1, evm_27.TU.AmTr_v1.0_scaffold00031.112, evm_27.TU.AmTr_v1.0_scaffold00013.44,
evm_27.TU.AmTr_v1.0_scaffold00006.288, evm_27.TU.AmTr_v1.0_scaffold00101.92, evm_27.TU.AmTr_v1.0_scaffold00029.168, evm_27.TU.AmTr_v1.0_scaffold00065.22, evm_27.TU.AmTr_v1.0_scaffold00099.77, evm_27.TU.AmTr_v1.0_scaffold00090.104, evm_27.TU.AmTr_v1.0_scaffold00002.4, evm_27.TU.AmTr_v1.0_scaffold00018.118, evm_27.TU.AmTr_v1.0_scaffold00137.19, evm_27.TU.AmTr_v1.0_scaffold00011.55, evm_27.TU.AmTr_v1.0_scaffold00102.2, evm_27.TU.AmTr_v1.0_scaffold00056.8, evm_27.TU.AmTr_v1.0_scaffold00147.55, evm_27.TU.AmTr_v1.0_scaffold00498.1, evm_27.TU.AmTr_v1.0_scaffold00027.30, evm_27.TU.AmTr_v1.0_scaffold00136.43, evm_27.TU.AmTr_v1.0_scaffold00168.6, evm_27.TU.AmTr_v1.0_scaffold00032.90, evm_27.TU.AmTr_v1.0_scaffold00073.66, evm_27.TU.AmTr_v1.0_scaffold00032.265, evm_27.TU.AmTr_v1.0_scaffold02173.2, evm_27.TU.AmTr_v1.0_scaffold00029.377, evm_27.TU.AmTr_v1.0_scaffold00003.156, evm_27.TU.AmTr_v1.0_scaffold00001.474, evm_27.TU.AmTr_v1.0_scaffold00047.171,
evm_27.TU.AmTr_v1.0_scaffold00068.143, evm_27.TU.AmTr_v1.0_scaffold00013.196, evm_27.TU.AmTr_v1.0_scaffold00042.34, evm_27.TU.AmTr_v1.0_scaffold00012.96, evm_27.TU.AmTr_v1.0_scaffold00003.75, evm_27.TU.AmTr_v1.0_scaffold00166.41, evm_27.TU.AmTr_v1.0_scaffold00220.2, evm_27.TU.AmTr_v1.0_scaffold00117.38, evm_27.TU.AmTr_v1.0_scaffold00040.158, evm_27.TU.AmTr_v1.0_scaffold00056.135, evm_27.TU.AmTr_v1.0_scaffold00023.88, evm_27.TU.AmTr_v1.0_scaffold00130.12, evm_27.TU.AmTr_v1.0_scaffold00109.123, evm_27.TU.AmTr_v1.0_scaffold00153.35, evm_27.TU.AmTr_v1.0_scaffold00009.18, evm_27.TU.AmTr_v1.0_scaffold00062.147, evm_27.TU.AmTr_v1.0_scaffold00019.446, evm_27.TU.AmTr_v1.0_scaffold00002.52, evm_27.TU.AmTr_v1.0_scaffold02363.1, evm_27.TU.AmTr_v1.0_scaffold00077.194, evm_27.TU.AmTr_v1.0_scaffold00058.54, evm_27.TU.AmTr_v1.0_scaffold00002.39, evm_27.TU.AmTr_v1.0_scaffold00796.1, evm_27.TU.AmTr_v1.0_scaffold00109.36, evm_27.TU.AmTr_v1.0_scaffold00080.90,
evm_27.TU.AmTr_v1.0_scaffold00079.34, evm_27.TU.AmTr_v1.0_scaffold00003.179, evm_27.TU.AmTr_v1.0_scaffold00032.219, evm_27.TU.AmTr_v1.0_scaffold00072.27, evm_27.TU.AmTr_v1.0_scaffold00025.375, evm_27.TU.AmTr_v1.0_scaffold00016.63, evm_27.TU.AmTr_v1.0_scaffold00079.128, evm_27.TU.AmTr_v1.0_scaffold00079.122, evm_27.TU.AmTr_v1.0_scaffold00009.323, evm_27.TU.AmTr_v1.0_scaffold00032.64, evm_27.TU.AmTr_v1.0_scaffold00019.413, evm_27.TU.AmTr_v1.0_scaffold00097.9, evm_27.TU.AmTr_v1.0_scaffold00003.198, evm_27.TU.AmTr_v1.0_scaffold00022.165, evm_27.TU.AmTr_v1.0_scaffold00043.24, evm_27.TU.AmTr_v1.0_scaffold00021.211, evm_27.TU.AmTr_v1.0_scaffold00003.238, evm_27.TU.AmTr_v1.0_scaffold00001.217, evm_27.TU.AmTr_v1.0_scaffold00171.20, evm_27.TU.AmTr_v1.0_scaffold00023.73, evm_27.TU.AmTr_v1.0_scaffold00486.3, evm_27.TU.AmTr_v1.0_scaffold00072.26, evm_27.TU.AmTr_v1.0_scaffold00016.301, evm_27.TU.AmTr_v1.0_scaffold00004.166, evm_27.TU.AmTr_v1.0_scaffold00065.99,
evm_27.TU.AmTr_v1.0_scaffold00059.237, evm_27.TU.AmTr_v1.0_scaffold00045.76, evm_27.TU.AmTr_v1.0_scaffold00051.91, evm_27.TU.AmTr_v1.0_scaffold00017.193, evm_27.TU.AmTr_v1.0_scaffold00008.133, evm_27.TU.AmTr_v1.0_scaffold00033.153, evm_27.TU.AmTr_v1.0_scaffold00049.108, evm_27.TU.AmTr_v1.0_scaffold00020.127, evm_27.TU.AmTr_v1.0_scaffold00009.70, evm_27.TU.AmTr_v1.0_scaffold00131.19, evm_27.TU.AmTr_v1.0_scaffold00018.79, evm_27.TU.AmTr_v1.0_scaffold00009.410, evm_27.TU.AmTr_v1.0_scaffold00155.50, evm_27.TU.AmTr_v1.0_scaffold00036.54, evm_27.TU.AmTr_v1.0_scaffold00007.171, evm_27.TU.AmTr_v1.0_scaffold00104.70, evm_27.TU.AmTr_v1.0_scaffold00092.137, evm_27.TU.AmTr_v1.0_scaffold00110.2, evm_27.TU.AmTr_v1.0_scaffold00040.269, evm_27.TU.AmTr_v1.0_scaffold01987.1, evm_27.TU.AmTr_v1.0_scaffold00024.136, evm_27.TU.AmTr_v1.0_scaffold00003.209, evm_27.TU.AmTr_v1.0_scaffold00051.2, evm_27.TU.AmTr_v1.0_scaffold00077.184, evm_27.TU.AmTr_v1.0_scaffold00037.148,
evm_27.TU.AmTr_v1.0_scaffold00011.41, evm_27.TU.AmTr_v1.0_scaffold00109.138, evm_27.TU.AmTr_v1.0_scaffold00026.88, evm_27.TU.AmTr_v1.0_scaffold00071.59, evm_27.TU.AmTr_v1.0_scaffold00031.69, evm_27.TU.AmTr_v1.0_scaffold00069.30, evm_27.TU.AmTr_v1.0_scaffold00049.132, evm_27.TU.AmTr_v1.0_scaffold00210.6, evm_27.TU.AmTr_v1.0_scaffold00110.51, evm_27.TU.AmTr_v1.0_scaffold04231.1, evm_27.TU.AmTr_v1.0_scaffold00021.12, evm_27.TU.AmTr_v1.0_scaffold00002.43, evm_27.TU.AmTr_v1.0_scaffold00095.108, evm_27.TU.AmTr_v1.0_scaffold00002.664, evm_27.TU.AmTr_v1.0_scaffold00032.4, evm_27.TU.AmTr_v1.0_scaffold00030.221, evm_27.TU.AmTr_v1.0_scaffold00047.120, evm_27.TU.AmTr_v1.0_scaffold00148.17, evm_27.TU.AmTr_v1.0_scaffold00150.8, evm_27.TU.AmTr_v1.0_scaffold00010.122, evm_27.TU.AmTr_v1.0_scaffold00137.21, evm_27.TU.AmTr_v1.0_scaffold00013.268, evm_27.TU.AmTr_v1.0_scaffold00028.145, evm_27.TU.AmTr_v1.0_scaffold00096.34, evm_27.TU.AmTr_v1.0_scaffold00096.4,
evm_27.TU.AmTr_v1.0_scaffold00063.58, evm_27.TU.AmTr_v1.0_scaffold00119.41, evm_27.TU.AmTr_v1.0_scaffold00090.42, evm_27.TU.AmTr_v1.0_scaffold00076.18, evm_27.TU.AmTr_v1.0_scaffold00111.109, evm_27.TU.AmTr_v1.0_scaffold00142.16, evm_27.TU.AmTr_v1.0_scaffold00051.10, evm_27.TU.AmTr_v1.0_scaffold00040.202, evm_27.TU.AmTr_v1.0_scaffold00106.1, evm_27.TU.AmTr_v1.0_scaffold00090.30, evm_27.TU.AmTr_v1.0_scaffold00012.133, evm_27.TU.AmTr_v1.0_scaffold00010.335, evm_27.TU.AmTr_v1.0_scaffold00018.74, evm_27.TU.AmTr_v1.0_scaffold00029.156, evm_27.TU.AmTr_v1.0_scaffold00002.262, evm_27.TU.AmTr_v1.0_scaffold00031.99, evm_27.TU.AmTr_v1.0_scaffold00021.24, evm_27.TU.AmTr_v1.0_scaffold00101.116, evm_27.TU.AmTr_v1.0_scaffold00057.166, evm_27.TU.AmTr_v1.0_scaffold00057.286, evm_27.TU.AmTr_v1.0_scaffold00059.40, evm_27.TU.AmTr_v1.0_scaffold00031.25, evm_27.TU.AmTr_v1.0_scaffold00067.76, evm_27.TU.AmTr_v1.0_scaffold00033.46, evm_27.TU.AmTr_v1.0_scaffold00019.308,
evm_27.TU.AmTr_v1.0_scaffold00044.102, evm_27.TU.AmTr_v1.0_scaffold00056.93, evm_27.TU.AmTr_v1.0_scaffold00138.12, evm_27.TU.AmTr_v1.0_scaffold00033.268, evm_27.TU.AmTr_v1.0_scaffold00110.48, evm_27.TU.AmTr_v1.0_scaffold00090.16, evm_27.TU.AmTr_v1.0_scaffold00029.59, evm_27.TU.AmTr_v1.0_scaffold00064.102, evm_27.TU.AmTr_v1.0_scaffold00044.41, evm_27.TU.AmTr_v1.0_scaffold00175.6, evm_27.TU.AmTr_v1.0_scaffold00023.141, evm_27.TU.AmTr_v1.0_scaffold00019.150, evm_27.TU.AmTr_v1.0_scaffold00041.272, evm_27.TU.AmTr_v1.0_scaffold00024.76, evm_27.TU.AmTr_v1.0_scaffold00016.125, evm_27.TU.AmTr_v1.0_scaffold00002.459, evm_27.TU.AmTr_v1.0_scaffold00003.68, evm_27.TU.AmTr_v1.0_scaffold00154.40, evm_27.TU.AmTr_v1.0_scaffold00153.12, evm_27.TU.AmTr_v1.0_scaffold00013.116, evm_27.TU.AmTr_v1.0_scaffold00040.96, evm_27.TU.AmTr_v1.0_scaffold00020.131, evm_27.TU.AmTr_v1.0_scaffold00008.195, evm_27.TU.AmTr_v1.0_scaffold00009.30, evm_27.TU.AmTr_v1.0_scaffold01922.1,
evm_27.TU.AmTr_v1.0_scaffold00083.12, evm_27.TU.AmTr_v1.0_scaffold00010.314, evm_27.TU.AmTr_v1.0_scaffold02671.1, evm_27.TU.AmTr_v1.0_scaffold00009.315, evm_27.TU.AmTr_v1.0_scaffold00016.327, evm_27.TU.AmTr_v1.0_scaffold00034.85, evm_27.TU.AmTr_v1.0_scaffold00044.125, evm_27.TU.AmTr_v1.0_scaffold00072.59, evm_27.TU.AmTr_v1.0_scaffold00058.140, evm_27.TU.AmTr_v1.0_scaffold00026.122, evm_27.TU.AmTr_v1.0_scaffold00045.85, evm_27.TU.AmTr_v1.0_scaffold00059.251, evm_27.TU.AmTr_v1.0_scaffold00168.7, evm_27.TU.AmTr_v1.0_scaffold00007.223, evm_27.TU.AmTr_v1.0_scaffold00001.106, evm_27.TU.AmTr_v1.0_scaffold00159.6, evm_27.TU.AmTr_v1.0_scaffold00033.196, evm_27.TU.AmTr_v1.0_scaffold00030.151, evm_27.TU.AmTr_v1.0_scaffold00006.96, evm_27.TU.AmTr_v1.0_scaffold00065.98, evm_27.TU.AmTr_v1.0_scaffold00026.5, evm_27.TU.AmTr_v1.0_scaffold00028.100, evm_27.TU.AmTr_v1.0_scaffold00138.18, evm_27.TU.AmTr_v1.0_scaffold00057.107, evm_27.TU.AmTr_v1.0_scaffold00023.222,
evm_27.TU.AmTr_v1.0_scaffold00037.38, evm_27.TU.AmTr_v1.0_scaffold04829.1, evm_27.TU.AmTr_v1.0_scaffold00112.18, evm_27.TU.AmTr_v1.0_scaffold00025.9, evm_27.TU.AmTr_v1.0_scaffold00011.46, evm_27.TU.AmTr_v1.0_scaffold00077.168, evm_27.TU.AmTr_v1.0_scaffold00009.37, evm_27.TU.AmTr_v1.0_scaffold00002.342, evm_27.TU.AmTr_v1.0_scaffold00061.69, evm_27.TU.AmTr_v1.0_scaffold00120.14, evm_27.TU.AmTr_v1.0_scaffold00071.88, evm_27.TU.AmTr_v1.0_scaffold00019.442, evm_27.TU.AmTr_v1.0_scaffold00003.290, evm_27.TU.AmTr_v1.0_scaffold00012.154, evm_27.TU.AmTr_v1.0_scaffold00036.77, evm_27.TU.AmTr_v1.0_scaffold00098.43, evm_27.TU.AmTr_v1.0_scaffold00019.70, evm_27.TU.AmTr_v1.0_scaffold00110.56, evm_27.TU.AmTr_v1.0_scaffold00007.213, evm_27.TU.AmTr_v1.0_scaffold00019.22, evm_27.TU.AmTr_v1.0_scaffold00068.102, evm_27.TU.AmTr_v1.0_scaffold00026.98, evm_27.TU.AmTr_v1.0_scaffold00024.43, evm_27.TU.AmTr_v1.0_scaffold00149.41, evm_27.TU.AmTr_v1.0_scaffold00018.5,
evm_27.TU.AmTr_v1.0_scaffold00034.80, evm_27.TU.AmTr_v1.0_scaffold00030.127, evm_27.TU.AmTr_v1.0_scaffold00071.143, evm_27.TU.AmTr_v1.0_scaffold00054.20, evm_27.TU.AmTr_v1.0_scaffold00155.32, evm_27.TU.AmTr_v1.0_scaffold00009.157, evm_27.TU.AmTr_v1.0_scaffold00180.18, evm_27.TU.AmTr_v1.0_scaffold00045.298, evm_27.TU.AmTr_v1.0_scaffold00169.38, evm_27.TU.AmTr_v1.0_scaffold00062.176, evm_27.TU.AmTr_v1.0_scaffold00060.135, evm_27.TU.AmTr_v1.0_scaffold00044.253, evm_27.TU.AmTr_v1.0_scaffold00061.46, evm_27.TU.AmTr_v1.0_scaffold00042.19, evm_27.TU.AmTr_v1.0_scaffold00027.34, evm_27.TU.AmTr_v1.0_scaffold00009.255, evm_27.TU.AmTr_v1.0_scaffold00010.334, evm_27.TU.AmTr_v1.0_scaffold00092.150, evm_27.TU.AmTr_v1.0_scaffold00022.300, evm_27.TU.AmTr_v1.0_scaffold00029.211, evm_27.TU.AmTr_v1.0_scaffold00001.512, evm_27.TU.AmTr_v1.0_scaffold00043.41, evm_27.TU.AmTr_v1.0_scaffold00084.41, evm_27.TU.AmTr_v1.0_scaffold00061.149, evm_27.TU.AmTr_v1.0_scaffold00006.312,
evm_27.TU.AmTr_v1.0_scaffold00001.576, evm_27.TU.AmTr_v1.0_scaffold00070.41, evm_27.TU.AmTr_v1.0_scaffold00018.168, evm_27.TU.AmTr_v1.0_scaffold00038.8, evm_27.TU.AmTr_v1.0_scaffold00110.9, evm_27.TU.AmTr_v1.0_scaffold00007.222, evm_27.TU.AmTr_v1.0_scaffold00005.202, evm_27.TU.AmTr_v1.0_scaffold00019.444, evm_27.TU.AmTr_v1.0_scaffold00030.211, evm_27.TU.AmTr_v1.0_scaffold00025.265, evm_27.TU.AmTr_v1.0_scaffold00062.18, evm_27.TU.AmTr_v1.0_scaffold00131.32, evm_27.TU.AmTr_v1.0_scaffold00148.55, evm_27.TU.AmTr_v1.0_scaffold00048.127, evm_27.TU.AmTr_v1.0_scaffold00112.34, evm_27.TU.AmTr_v1.0_scaffold00131.63, evm_27.TU.AmTr_v1.0_scaffold00078.1, evm_27.TU.AmTr_v1.0_scaffold00150.7, evm_27.TU.AmTr_v1.0_scaffold00055.9, evm_27.TU.AmTr_v1.0_scaffold00120.62, evm_27.TU.AmTr_v1.0_scaffold00027.77, evm_27.TU.AmTr_v1.0_scaffold00017.169, evm_27.TU.AmTr_v1.0_scaffold00006.307, evm_27.TU.AmTr_v1.0_scaffold00127.31, evm_27.TU.AmTr_v1.0_scaffold00221.4,
evm_27.TU.AmTr_v1.0_scaffold00064.51, evm_27.TU.AmTr_v1.0_scaffold00085.68, evm_27.TU.AmTr_v1.0_scaffold00032.236, evm_27.TU.AmTr_v1.0_scaffold00001.272, evm_27.TU.AmTr_v1.0_scaffold00029.369, evm_27.TU.AmTr_v1.0_scaffold00041.42, evm_27.TU.AmTr_v1.0_scaffold00015.43, evm_27.TU.AmTr_v1.0_scaffold00089.36, evm_27.TU.AmTr_v1.0_scaffold00070.1, evm_27.TU.AmTr_v1.0_scaffold04226.1, evm_27.TU.AmTr_v1.0_scaffold00001.58, evm_27.TU.AmTr_v1.0_scaffold00033.11, evm_27.TU.AmTr_v1.0_scaffold00005.177, evm_27.TU.AmTr_v1.0_scaffold00111.31, evm_27.TU.AmTr_v1.0_scaffold00032.163, evm_27.TU.AmTr_v1.0_scaffold00049.70, evm_27.TU.AmTr_v1.0_scaffold00071.152, evm_27.TU.AmTr_v1.0_scaffold00069.214, evm_27.TU.AmTr_v1.0_scaffold03766.1, evm_27.TU.AmTr_v1.0_scaffold00036.125, evm_27.TU.AmTr_v1.0_scaffold00176.12, evm_27.TU.AmTr_v1.0_scaffold00109.27, evm_27.TU.AmTr_v1.0_scaffold00058.33, evm_27.TU.AmTr_v1.0_scaffold00069.54, evm_27.TU.AmTr_v1.0_scaffold00016.75,
evm_27.TU.AmTr_v1.0_scaffold00007.2, evm_27.TU.AmTr_v1.0_scaffold00051.29, evm_27.TU.AmTr_v1.0_scaffold00181.23, evm_27.TU.AmTr_v1.0_scaffold00166.23, evm_27.TU.AmTr_v1.0_scaffold00079.95, evm_27.TU.AmTr_v1.0_scaffold00045.208, evm_27.TU.AmTr_v1.0_scaffold00054.42, evm_27.TU.AmTr_v1.0_scaffold00059.222, evm_27.TU.AmTr_v1.0_scaffold00049.241, evm_27.TU.AmTr_v1.0_scaffold00128.33, evm_27.TU.AmTr_v1.0_scaffold00129.76, evm_27.TU.AmTr_v1.0_scaffold00043.81, evm_27.TU.AmTr_v1.0_scaffold00028.40, evm_27.TU.AmTr_v1.0_scaffold00017.155, evm_27.TU.AmTr_v1.0_scaffold00112.38, evm_27.TU.AmTr_v1.0_scaffold00120.5, evm_27.TU.AmTr_v1.0_scaffold00002.460, evm_27.TU.AmTr_v1.0_scaffold00008.7, evm_27.TU.AmTr_v1.0_scaffold00012.260, evm_27.TU.AmTr_v1.0_scaffold00061.187, evm_27.TU.AmTr_v1.0_scaffold00085.71, evm_27.TU.AmTr_v1.0_scaffold00149.78, evm_27.TU.AmTr_v1.0_scaffold00059.174, evm_27.TU.AmTr_v1.0_scaffold00128.20, evm_27.TU.AmTr_v1.0_scaffold00049.38,
evm_27.TU.AmTr_v1.0_scaffold00064.81, evm_27.TU.AmTr_v1.0_scaffold00010.138, evm_27.TU.AmTr_v1.0_scaffold00112.35, evm_27.TU.AmTr_v1.0_scaffold05347.1, evm_27.TU.AmTr_v1.0_scaffold00176.24, evm_27.TU.AmTr_v1.0_scaffold00066.213, evm_27.TU.AmTr_v1.0_scaffold00005.31, evm_27.TU.AmTr_v1.0_scaffold00013.229, evm_27.TU.AmTr_v1.0_scaffold00047.121, evm_27.TU.AmTr_v1.0_scaffold00113.1, evm_27.TU.AmTr_v1.0_scaffold00077.37, evm_27.TU.AmTr_v1.0_scaffold00019.385, evm_27.TU.AmTr_v1.0_scaffold00118.15, evm_27.TU.AmTr_v1.0_scaffold00029.207, evm_27.TU.AmTr_v1.0_scaffold00099.164, evm_27.TU.AmTr_v1.0_scaffold00040.248, evm_27.TU.AmTr_v1.0_scaffold00007.40, evm_27.TU.AmTr_v1.0_scaffold00999.1, evm_27.TU.AmTr_v1.0_scaffold00077.10, evm_27.TU.AmTr_v1.0_scaffold00085.101, evm_27.TU.AmTr_v1.0_scaffold00129.2, evm_27.TU.AmTr_v1.0_scaffold00016.201, evm_27.TU.AmTr_v1.0_scaffold00078.90, evm_27.TU.AmTr_v1.0_scaffold00029.422, evm_27.TU.AmTr_v1.0_scaffold00001.414,
evm_27.TU.AmTr_v1.0_scaffold00069.83, evm_27.TU.AmTr_v1.0_scaffold00039.67, evm_27.TU.AmTr_v1.0_scaffold00006.104, evm_27.TU.AmTr_v1.0_scaffold00052.116, evm_27.TU.AmTr_v1.0_scaffold00004.15, evm_27.TU.AmTr_v1.0_scaffold00058.66, evm_27.TU.AmTr_v1.0_scaffold00002.525, evm_27.TU.AmTr_v1.0_scaffold00350.1, evm_27.TU.AmTr_v1.0_scaffold00024.106, evm_27.TU.AmTr_v1.0_scaffold00090.66, evm_27.TU.AmTr_v1.0_scaffold00043.70, evm_27.TU.AmTr_v1.0_scaffold00134.3, evm_27.TU.AmTr_v1.0_scaffold00045.137, evm_27.TU.AmTr_v1.0_scaffold00002.172, evm_27.TU.AmTr_v1.0_scaffold00066.241, evm_27.TU.AmTr_v1.0_scaffold00089.43, evm_27.TU.AmTr_v1.0_scaffold00054.32, evm_27.TU.AmTr_v1.0_scaffold00160.11, evm_27.TU.AmTr_v1.0_scaffold00067.226, evm_27.TU.AmTr_v1.0_scaffold00011.28, evm_27.TU.AmTr_v1.0_scaffold00071.203, evm_27.TU.AmTr_v1.0_scaffold00083.53, evm_27.TU.AmTr_v1.0_scaffold00014.153, evm_27.TU.AmTr_v1.0_scaffold00056.45, evm_27.TU.AmTr_v1.0_scaffold00002.360,
evm_27.TU.AmTr_v1.0_scaffold00025.219, evm_27.TU.AmTr_v1.0_scaffold00082.17, evm_27.TU.AmTr_v1.0_scaffold00092.57, evm_27.TU.AmTr_v1.0_scaffold00205.5, evm_27.TU.AmTr_v1.0_scaffold00053.36, evm_27.TU.AmTr_v1.0_scaffold00088.76, evm_27.TU.AmTr_v1.0_scaffold00047.78, evm_27.TU.AmTr_v1.0_scaffold00213.1, evm_27.TU.AmTr_v1.0_scaffold00054.89, evm_27.TU.AmTr_v1.0_scaffold00102.43, evm_27.TU.AmTr_v1.0_scaffold00157.36, evm_27.TU.AmTr_v1.0_scaffold00051.87, evm_27.TU.AmTr_v1.0_scaffold00135.48, evm_27.TU.AmTr_v1.0_scaffold00013.228, evm_27.TU.AmTr_v1.0_scaffold00050.18, evm_27.TU.AmTr_v1.0_scaffold00022.188, evm_27.TU.AmTr_v1.0_scaffold00066.34, evm_27.TU.AmTr_v1.0_scaffold00045.134, evm_27.TU.AmTr_v1.0_scaffold00198.5, evm_27.TU.AmTr_v1.0_scaffold00061.235, evm_27.TU.AmTr_v1.0_scaffold00052.19, evm_27.TU.AmTr_v1.0_scaffold00066.199, evm_27.TU.AmTr_v1.0_scaffold00012.364, evm_27.TU.AmTr_v1.0_scaffold00060.144, evm_27.TU.AmTr_v1.0_scaffold03836.2,
evm_27.TU.AmTr_v1.0_scaffold00004.136, evm_27.TU.AmTr_v1.0_scaffold00071.213, evm_27.TU.AmTr_v1.0_scaffold00101.86, evm_27.TU.AmTr_v1.0_scaffold00027.72, evm_27.TU.AmTr_v1.0_scaffold00071.40, evm_27.TU.AmTr_v1.0_scaffold04794.1, evm_27.TU.AmTr_v1.0_scaffold00032.105, evm_27.TU.AmTr_v1.0_scaffold00005.16, evm_27.TU.AmTr_v1.0_scaffold00125.27, evm_27.TU.AmTr_v1.0_scaffold00009.127, evm_27.TU.AmTr_v1.0_scaffold00002.193, evm_27.TU.AmTr_v1.0_scaffold00002.609, evm_27.TU.AmTr_v1.0_scaffold00019.274, evm_27.TU.AmTr_v1.0_scaffold00122.17, evm_27.TU.AmTr_v1.0_scaffold00105.6, evm_27.TU.AmTr_v1.0_scaffold00028.26, evm_27.TU.AmTr_v1.0_scaffold00103.72, evm_27.TU.AmTr_v1.0_scaffold00033.226, evm_27.TU.AmTr_v1.0_scaffold00007.323, evm_27.TU.AmTr_v1.0_scaffold00024.133, evm_27.TU.AmTr_v1.0_scaffold00019.33, evm_27.TU.AmTr_v1.0_scaffold00001.586, evm_27.TU.AmTr_v1.0_scaffold00012.172, evm_27.TU.AmTr_v1.0_scaffold00025.254, evm_27.TU.AmTr_v1.0_scaffold00108.9,
evm_27.TU.AmTr_v1.0_scaffold00033.85, evm_27.TU.AmTr_v1.0_scaffold00003.12, evm_27.TU.AmTr_v1.0_scaffold00012.167, evm_27.TU.AmTr_v1.0_scaffold00061.188, evm_27.TU.AmTr_v1.0_scaffold00741.1, evm_27.TU.AmTr_v1.0_scaffold00118.14, evm_27.TU.AmTr_v1.0_scaffold00001.181, evm_27.TU.AmTr_v1.0_scaffold00062.133, evm_27.TU.AmTr_v1.0_scaffold00034.34, evm_27.TU.AmTr_v1.0_scaffold00028.89, evm_27.TU.AmTr_v1.0_scaffold00110.53, evm_27.TU.AmTr_v1.0_scaffold00030.56, evm_27.TU.AmTr_v1.0_scaffold00008.202, evm_27.TU.AmTr_v1.0_scaffold00093.35, evm_27.TU.AmTr_v1.0_scaffold00031.88, evm_27.TU.AmTr_v1.0_scaffold00606.2, evm_27.TU.AmTr_v1.0_scaffold00051.100, evm_27.TU.AmTr_v1.0_scaffold00037.18, evm_27.TU.AmTr_v1.0_scaffold00008.171, evm_27.TU.AmTr_v1.0_scaffold00045.191, evm_27.TU.AmTr_v1.0_scaffold00103.25, evm_27.TU.AmTr_v1.0_scaffold00138.56, evm_27.TU.AmTr_v1.0_scaffold00013.243, evm_27.TU.AmTr_v1.0_scaffold00141.21, evm_27.TU.AmTr_v1.0_scaffold00052.22,
evm_27.TU.AmTr_v1.0_scaffold00022.193, evm_27.TU.AmTr_v1.0_scaffold00024.34, evm_27.TU.AmTr_v1.0_scaffold00311.4, evm_27.TU.AmTr_v1.0_scaffold00002.501, evm_27.TU.AmTr_v1.0_scaffold00053.138, evm_27.TU.AmTr_v1.0_scaffold00085.2, evm_27.TU.AmTr_v1.0_scaffold00022.68, evm_27.TU.AmTr_v1.0_scaffold00002.84, evm_27.TU.AmTr_v1.0_scaffold00077.19, evm_27.TU.AmTr_v1.0_scaffold00077.200, evm_27.TU.AmTr_v1.0_scaffold00076.25, evm_27.TU.AmTr_v1.0_scaffold00009.193, evm_27.TU.AmTr_v1.0_scaffold00779.1, evm_27.TU.AmTr_v1.0_scaffold00012.314, evm_27.TU.AmTr_v1.0_scaffold00025.381, evm_27.TU.AmTr_v1.0_scaffold00910.1, evm_27.TU.AmTr_v1.0_scaffold00007.33, evm_27.TU.AmTr_v1.0_scaffold00169.15, evm_27.TU.AmTr_v1.0_scaffold00007.22, evm_27.TU.AmTr_v1.0_scaffold00018.87, evm_27.TU.AmTr_v1.0_scaffold00011.148, evm_27.TU.AmTr_v1.0_scaffold00110.124, evm_27.TU.AmTr_v1.0_scaffold00169.39, evm_27.TU.AmTr_v1.0_scaffold02071.2, evm_27.TU.AmTr_v1.0_scaffold00062.64,
evm_27.TU.AmTr_v1.0_scaffold00007.244, evm_27.TU.AmTr_v1.0_scaffold00131.23, evm_27.TU.AmTr_v1.0_scaffold00031.101, evm_27.TU.AmTr_v1.0_scaffold00025.401, evm_27.TU.AmTr_v1.0_scaffold00054.76, evm_27.TU.AmTr_v1.0_scaffold00091.6, evm_27.TU.AmTr_v1.0_scaffold00089.92, evm_27.TU.AmTr_v1.0_scaffold00008.89, evm_27.TU.AmTr_v1.0_scaffold00009.111, evm_27.TU.AmTr_v1.0_scaffold00028.24, evm_27.TU.AmTr_v1.0_scaffold00110.101, evm_27.TU.AmTr_v1.0_scaffold00023.96, evm_27.TU.AmTr_v1.0_scaffold00103.73, evm_27.TU.AmTr_v1.0_scaffold00041.107, evm_27.TU.AmTr_v1.0_scaffold00020.91, evm_27.TU.AmTr_v1.0_scaffold00033.42, evm_27.TU.AmTr_v1.0_scaffold00033.262, evm_27.TU.AmTr_v1.0_scaffold05684.1, evm_27.TU.AmTr_v1.0_scaffold00058.237, evm_27.TU.AmTr_v1.0_scaffold00135.35, evm_27.TU.AmTr_v1.0_scaffold00061.267, evm_27.TU.AmTr_v1.0_scaffold00056.159, evm_27.TU.AmTr_v1.0_scaffold00003.181, evm_27.TU.AmTr_v1.0_scaffold00004.13, evm_27.TU.AmTr_v1.0_scaffold00030.11,
evm_27.TU.AmTr_v1.0_scaffold00009.426, evm_27.TU.AmTr_v1.0_scaffold00102.18, evm_27.TU.AmTr_v1.0_scaffold00108.5, evm_27.TU.AmTr_v1.0_scaffold00024.340, evm_27.TU.AmTr_v1.0_scaffold00149.1, evm_27.TU.AmTr_v1.0_scaffold00045.172, evm_27.TU.AmTr_v1.0_scaffold00054.10, evm_27.TU.AmTr_v1.0_scaffold00030.98, evm_27.TU.AmTr_v1.0_scaffold00067.132, evm_27.TU.AmTr_v1.0_scaffold00095.50, evm_27.TU.AmTr_v1.0_scaffold00010.298, evm_27.TU.AmTr_v1.0_scaffold00001.568, evm_27.TU.AmTr_v1.0_scaffold00097.30, evm_27.TU.AmTr_v1.0_scaffold00002.555, evm_27.TU.AmTr_v1.0_scaffold00004.122, evm_27.TU.AmTr_v1.0_scaffold00135.45, evm_27.TU.AmTr_v1.0_scaffold00002.435, evm_27.TU.AmTr_v1.0_scaffold00018.167, evm_27.TU.AmTr_v1.0_scaffold00048.5, evm_27.TU.AmTr_v1.0_scaffold00038.18, evm_27.TU.AmTr_v1.0_scaffold00022.269, evm_27.TU.AmTr_v1.0_scaffold00060.63, evm_27.TU.AmTr_v1.0_scaffold00059.112, evm_27.TU.AmTr_v1.0_scaffold00002.663, evm_27.TU.AmTr_v1.0_scaffold00109.67,
evm_27.TU.AmTr_v1.0_scaffold00047.150, evm_27.TU.AmTr_v1.0_scaffold00390.5, evm_27.TU.AmTr_v1.0_scaffold00045.179, evm_27.TU.AmTr_v1.0_scaffold00057.200, evm_27.TU.AmTr_v1.0_scaffold00078.75, evm_27.TU.AmTr_v1.0_scaffold00046.162, evm_27.TU.AmTr_v1.0_scaffold00106.11, evm_27.TU.AmTr_v1.0_scaffold00029.451, evm_27.TU.AmTr_v1.0_scaffold00181.22, evm_27.TU.AmTr_v1.0_scaffold00010.196, evm_27.TU.AmTr_v1.0_scaffold00001.534, evm_27.TU.AmTr_v1.0_scaffold00065.53, evm_27.TU.AmTr_v1.0_scaffold00167.8, evm_27.TU.AmTr_v1.0_scaffold00012.319, evm_27.TU.AmTr_v1.0_scaffold00036.116, evm_27.TU.AmTr_v1.0_scaffold00002.527, evm_27.TU.AmTr_v1.0_scaffold00052.100, evm_27.TU.AmTr_v1.0_scaffold00044.128, evm_27.TU.AmTr_v1.0_scaffold00005.184, evm_27.TU.AmTr_v1.0_scaffold00026.137, evm_27.TU.AmTr_v1.0_scaffold00016.144, evm_27.TU.AmTr_v1.0_scaffold00023.108, evm_27.TU.AmTr_v1.0_scaffold00088.79, evm_27.TU.AmTr_v1.0_scaffold00026.77, evm_27.TU.AmTr_v1.0_scaffold00100.55,
evm_27.TU.AmTr_v1.0_scaffold00086.99, evm_27.TU.AmTr_v1.0_scaffold00033.179, evm_27.TU.AmTr_v1.0_scaffold00038.6, evm_27.TU.AmTr_v1.0_scaffold00031.66, evm_27.TU.AmTr_v1.0_scaffold00039.196, evm_27.TU.AmTr_v1.0_scaffold00033.87, evm_27.TU.AmTr_v1.0_scaffold00003.210, evm_27.TU.AmTr_v1.0_scaffold00218.4, evm_27.TU.AmTr_v1.0_scaffold00213.5, evm_27.TU.AmTr_v1.0_scaffold00096.82, evm_27.TU.AmTr_v1.0_scaffold00039.1, evm_27.TU.AmTr_v1.0_scaffold00008.144, evm_27.TU.AmTr_v1.0_scaffold00055.37, evm_27.TU.AmTr_v1.0_scaffold00021.28, evm_27.TU.AmTr_v1.0_scaffold00064.86, evm_27.TU.AmTr_v1.0_scaffold00131.48, evm_27.TU.AmTr_v1.0_scaffold00064.4, evm_27.TU.AmTr_v1.0_scaffold00018.72, evm_27.TU.AmTr_v1.0_scaffold00072.60, evm_27.TU.AmTr_v1.0_scaffold00023.66, evm_27.TU.AmTr_v1.0_scaffold00026.128, evm_27.TU.AmTr_v1.0_scaffold00070.61, evm_27.TU.AmTr_v1.0_scaffold01954.1, evm_27.TU.AmTr_v1.0_scaffold00099.121, evm_27.TU.AmTr_v1.0_scaffold00146.48,
evm_27.TU.AmTr_v1.0_scaffold00049.160, evm_27.TU.AmTr_v1.0_scaffold00011.161, evm_27.TU.AmTr_v1.0_scaffold00088.150, evm_27.TU.AmTr_v1.0_scaffold00021.100, evm_27.TU.AmTr_v1.0_scaffold00103.109, evm_27.TU.AmTr_v1.0_scaffold00007.38, evm_27.TU.AmTr_v1.0_scaffold00071.56, evm_27.TU.AmTr_v1.0_scaffold00055.72, evm_27.TU.AmTr_v1.0_scaffold00058.79, evm_27.TU.AmTr_v1.0_scaffold00176.23, evm_27.TU.AmTr_v1.0_scaffold00061.83, evm_27.TU.AmTr_v1.0_scaffold00062.236, evm_27.TU.AmTr_v1.0_scaffold00046.23, evm_27.TU.AmTr_v1.0_scaffold00003.395, evm_27.TU.AmTr_v1.0_scaffold00169.34, evm_27.TU.AmTr_v1.0_scaffold00002.451, evm_27.TU.AmTr_v1.0_scaffold00098.18, evm_27.TU.AmTr_v1.0_scaffold00095.94, evm_27.TU.AmTr_v1.0_scaffold00078.125, evm_27.TU.AmTr_v1.0_scaffold00057.76, evm_27.TU.AmTr_v1.0_scaffold00049.128, evm_27.TU.AmTr_v1.0_scaffold00050.77, evm_27.TU.AmTr_v1.0_scaffold00096.87, evm_27.TU.AmTr_v1.0_scaffold00001.32, evm_27.TU.AmTr_v1.0_scaffold00073.19,
evm_27.TU.AmTr_v1.0_scaffold00099.50, evm_27.TU.AmTr_v1.0_scaffold00072.72, evm_27.TU.AmTr_v1.0_scaffold00029.433, evm_27.TU.AmTr_v1.0_scaffold00006.297, evm_27.TU.AmTr_v1.0_scaffold00007.72, evm_27.TU.AmTr_v1.0_scaffold00024.334, evm_27.TU.AmTr_v1.0_scaffold00019.301, evm_27.TU.AmTr_v1.0_scaffold00109.17, evm_27.TU.AmTr_v1.0_scaffold00003.322, evm_27.TU.AmTr_v1.0_scaffold00040.160, evm_27.TU.AmTr_v1.0_scaffold00110.87, evm_27.TU.AmTr_v1.0_scaffold00013.111, evm_27.TU.AmTr_v1.0_scaffold00016.22, evm_27.TU.AmTr_v1.0_scaffold00021.200, evm_27.TU.AmTr_v1.0_scaffold00013.147, evm_27.TU.AmTr_v1.0_scaffold00145.1, evm_27.TU.AmTr_v1.0_scaffold00022.358, evm_27.TU.AmTr_v1.0_scaffold00041.206, evm_27.TU.AmTr_v1.0_scaffold00029.233, evm_27.TU.AmTr_v1.0_scaffold00059.104, evm_27.TU.AmTr_v1.0_scaffold00074.12, evm_27.TU.AmTr_v1.0_scaffold00188.7, evm_27.TU.AmTr_v1.0_scaffold00024.27, evm_27.TU.AmTr_v1.0_scaffold00057.206, evm_27.TU.AmTr_v1.0_scaffold00052.55,
evm_27.TU.AmTr_v1.0_scaffold00087.48, evm_27.TU.AmTr_v1.0_scaffold04164.1, evm_27.TU.AmTr_v1.0_scaffold00041.290, evm_27.TU.AmTr_v1.0_scaffold00002.153, evm_27.TU.AmTr_v1.0_scaffold00006.299, evm_27.TU.AmTr_v1.0_scaffold00056.197, evm_27.TU.AmTr_v1.0_scaffold00021.273, evm_27.TU.AmTr_v1.0_scaffold00016.289, evm_27.TU.AmTr_v1.0_scaffold00019.416, evm_27.TU.AmTr_v1.0_scaffold00089.23, evm_27.TU.AmTr_v1.0_scaffold00061.106, evm_27.TU.AmTr_v1.0_scaffold00014.56, evm_27.TU.AmTr_v1.0_scaffold04408.1, evm_27.TU.AmTr_v1.0_scaffold00023.106, evm_27.TU.AmTr_v1.0_scaffold00047.98, evm_27.TU.AmTr_v1.0_scaffold00141.40, evm_27.TU.AmTr_v1.0_scaffold00054.54, evm_27.TU.AmTr_v1.0_scaffold00103.88, evm_27.TU.AmTr_v1.0_scaffold00010.36, evm_27.TU.AmTr_v1.0_scaffold00002.38, evm_27.TU.AmTr_v1.0_scaffold00024.96, evm_27.TU.AmTr_v1.0_scaffold00040.130, evm_27.TU.AmTr_v1.0_scaffold00008.34, evm_27.TU.AmTr_v1.0_scaffold00055.149, evm_27.TU.AmTr_v1.0_scaffold00118.13,
evm_27.TU.AmTr_v1.0_scaffold00486.2, evm_27.TU.AmTr_v1.0_scaffold00025.322, evm_27.TU.AmTr_v1.0_scaffold00079.72, evm_27.TU.AmTr_v1.0_scaffold00071.34, evm_27.TU.AmTr_v1.0_scaffold00010.225, evm_27.TU.AmTr_v1.0_scaffold00149.37, evm_27.TU.AmTr_v1.0_scaffold00119.118, evm_27.TU.AmTr_v1.0_scaffold00048.42, evm_27.TU.AmTr_v1.0_scaffold00055.86, evm_27.TU.AmTr_v1.0_scaffold00002.437, evm_27.TU.AmTr_v1.0_scaffold00159.11, evm_27.TU.AmTr_v1.0_scaffold00005.204, evm_27.TU.AmTr_v1.0_scaffold00048.12, evm_27.TU.AmTr_v1.0_scaffold00040.201, evm_27.TU.AmTr_v1.0_scaffold00033.115, evm_27.TU.AmTr_v1.0_scaffold00090.43, evm_27.TU.AmTr_v1.0_scaffold00079.11, evm_27.TU.AmTr_v1.0_scaffold00012.88, evm_27.TU.AmTr_v1.0_scaffold00007.14, evm_27.TU.AmTr_v1.0_scaffold00003.270, evm_27.TU.AmTr_v1.0_scaffold00103.3, evm_27.TU.AmTr_v1.0_scaffold00061.134, evm_27.TU.AmTr_v1.0_scaffold00032.51, evm_27.TU.AmTr_v1.0_scaffold00090.1, evm_27.TU.AmTr_v1.0_scaffold00160.9

Regulon: evm_27.TU.AmTr_v1.0_scaffold00036.175 targets
